A KEGG organism pathway
Organism: Seonamhaeicola sp. S2-3 (Prokaryotes > Bacteria > Bacteroidota > Seonamhaeicola)
Derived from the reference map by orthology, which does not show that the pathway is active here.

Reaction sequence 1:
1. D-Galactose <=> alpha-D-Galactose (R10619, EC 5.1.3.3). Catalysed by aldose 1-epimerase: BWZ22_02600.
2. alpha-D-Galactose => alpha-D-Galactose 1-phosphate. ATP + alpha-D-Galactose <=> ADP + alpha-D-Galactose 1-phosphate (R01092, EC 2.7.1.6). Catalysed by galactokinase: BWZ22_02605.
3. alpha-D-Galactose 1-phosphate + UDP-glucose <=> UDP-alpha-D-galactose + D-Glucose 1-phosphate. UDP-glucose + alpha-D-Galactose 1-phosphate <=> D-Glucose 1-phosphate + UDP-alpha-D-galactose (R00955, EC 2.7.7.12). Catalysed by UDPglucose--hexose-1-phosphate uridylyltransferase: BWZ22_02610.
4. UDP-alpha-D-galactose <=> UDP-glucose. UDP-glucose <=> UDP-alpha-D-galactose (R00291, EC 5.1.3.2). Catalysed by UDP-glucose 4-epimerase: BWZ22_08705.

Further reactions:
* D-Tagatose 6-phosphate <=> D-Tagatose 1,6-bisphosphate. D-Tagatose 6-phosphate + ATP <=> D-Tagatose 1,6-bisphosphate + ADP (R03236, EC 2.7.1.11). Catalysed by 6-phosphofructokinase 1: BWZ22_15850.
* D-Tagatose 6-phosphate <=> D-Tagatose 1,6-bisphosphate. CTP + D-Tagatose 6-phosphate <=> CDP + D-Tagatose 1,6-bisphosphate (R03237, EC 2.7.1.11). Catalysed by 6-phosphofructokinase 1: BWZ22_15850.
* D-Tagatose 6-phosphate <=> D-Tagatose 1,6-bisphosphate. UTP + D-Tagatose 6-phosphate <=> UDP + D-Tagatose 1,6-bisphosphate (R03238, EC 2.7.1.11). Catalysed by 6-phosphofructokinase 1: BWZ22_15850.
* D-Tagatose 6-phosphate <=> D-Tagatose 1,6-bisphosphate. ITP + D-Tagatose 6-phosphate <=> IDP + D-Tagatose 1,6-bisphosphate (R03239, EC 2.7.1.11). Catalysed by 6-phosphofructokinase 1: BWZ22_15850.
* D-Galactose <=> D-Tagatose (R13545, EC 5.3.1.4). Catalysed by L-arabinose isomerase: BWZ22_10330.
* Lactose => alpha-D-Glucose + D-Galactose. Lactose + H2O <=> alpha-D-Glucose + D-Galactose (R01678, EC 3.2.1.23). Catalysed by beta-galactosidase: BWZ22_10265, BWZ22_10445, BWZ22_10500, BWZ22_10610, BWZ22_11710.
* Galactan => D-Galactose. Galactan + H2O <=> D-Galactose + Galactan (R01105, EC 3.2.1.23). Catalysed by beta-galactosidase: BWZ22_10265, BWZ22_10445, BWZ22_10500, BWZ22_10610, BWZ22_11710.
* Sucrose => D-Glucose + D-Fructose. Sucrose + H2O <=> D-Fructose + D-Glucose (R00801, EC 3.2.1.20). Catalysed by alpha-glucosidase: BWZ22_06695.
* D-Glucose 1-phosphate <=> alpha-D-Glucose 6-phosphate (R00959, EC 5.4.2.2). Catalysed by phosphoglucomutase: BWZ22_11085.

Name of this pathway: Galactose metabolism - Seonamhaeicola sp. S2-3
KEGG pathway seon00052
Class: Metabolism > Carbohydrate metabolism

Modules complete in this genome:
* Galactose degradation, Leloir pathway, galactose => alpha-D-glucose-1P (M00632)
* UDP-Gal biosynthesis, Gal => UDP-Gal (M00554)
